Organism: Brassica oleracea
Source: MapMan bin assignment (PLAZA 5.0)

Genes assigned to this bin (1):
- BolC5t34182H

MapMan bin: RNA processing > organelle machinery > RNA modification > C-to-U RNA editing > PPR-type RNA editing factor activities > RNA editing factor (MEF22)
Identifier: 16.11.3.3.4.17
Parent bin: RNA processing > organelle machinery > RNA modification > C-to-U RNA editing > PPR-type RNA editing factor activities
